L-histidine degradation into L-glutamate in Bordetella genomosp. 9

Class: Amino-acid degradation. Proteins placed by automatic annotation (unreviewed entries).

Sub-pathway: N-formimidoyl-L-glutamate from L-histidine
Step 1 of 3: histidine ammonia-lyase (EC 4.3.1.3). Genes: hutH (CAL26_02860, A0A261RNX4)
  L-histidine = trans-urocanate + NH4(+) [RHEA:21232]
Step 2 of 3: urocanate hydratase (EC 4.2.1.49). Genes: hutU (CAL26_15850, A0A261R2A3)
  4-imidazolone-5-propanoate = trans-urocanate + H2O [RHEA:13101]
Step 3 of 3: imidazolonepropionase (EC 3.5.2.7). Genes: hutI (CAL26_15840, A0A261R271)
  4-imidazolone-5-propanoate + H2O = N-formimidoyl-L-glutamate [RHEA:23660]
